# Valine, leucine and isoleucine degradation - Monosiga brevicollis
KEGG pathway mbr00280
Organism: Monosiga brevicollis (Eukaryotes > Protists > other Opisthokonta > Choanoflagellates)
Projected from a reference pathway through KEGG orthologs, so not all of it need apply to this organism.
Class: Metabolism > Amino acid metabolism

[Leucine degradation, leucine => acetoacetate + acetyl-CoA (module M00036, complete in this genome)]
Step 1: L-Leucine <=> 4-Methyl-2-oxopentanoate. L-Leucine + 2-Oxoglutarate <=> 4-Methyl-2-oxopentanoate + L-Glutamate (R01090, EC 2.6.1.42). Catalysed by branched-chain amino acid aminotransferase: MONBRDRAFT_37018.
Step 2: 4-Methyl-2-oxopentanoate + Enzyme N6-(lipoyl)lysine => [Dihydrolipoyllysine-residue (2-methylpropanoyl)transferase] S-(3-methylbutanoyl)dihydrolipoyllysine. 4-Methyl-2-oxopentanoate + Thiamin diphosphate <=> 3-Methyl-1-hydroxybutyl-ThPP + CO2 (R07601, EC 1.2.4.4). Catalysed by 2-oxoisovalerate dehydrogenase E1 component subunit alpha: MONBRDRAFT_38974; 2-oxoisovalerate dehydrogenase E1 component subunit beta: MONBRDRAFT_22737. Then: 3-Methyl-1-hydroxybutyl-ThPP + Enzyme N6-(lipoyl)lysine <=> [Dihydrolipoyllysine-residue (2-methylpropanoyl)transferase] S-(3-methylbutanoyl)dihydrolipoyllysine + Thiamin diphosphate (R07602, EC 1.2.4.4). Catalysed by 2-oxoisovalerate dehydrogenase E1 component subunit alpha: MONBRDRAFT_38974; 2-oxoisovalerate dehydrogenase E1 component subunit beta: MONBRDRAFT_22737.
Step 3: [Dihydrolipoyllysine-residue (2-methylpropanoyl)transferase] S-(3-methylbutanoyl)dihydrolipoyllysine => 3-Methylbutanoyl-CoA + Enzyme N6-(dihydrolipoyl)lysine. 3-Methylbutanoyl-CoA + Enzyme N6-(dihydrolipoyl)lysine <=> CoA + [Dihydrolipoyllysine-residue (2-methylpropanoyl)transferase] S-(3-methylbutanoyl)dihydrolipoyllysine (R04097, EC 2.3.1.168). Catalysed by 2-oxoisovalerate dehydrogenase E2 component (dihydrolipoyl transacylase): MONBRDRAFT_12373.
Step 4: Enzyme N6-(dihydrolipoyl)lysine => Enzyme N6-(lipoyl)lysine. Enzyme N6-(dihydrolipoyl)lysine + NAD+ <=> Enzyme N6-(lipoyl)lysine + NADH + H+ (R07618, EC 1.8.1.4). Catalysed by dihydrolipoyl dehydrogenase: MONBRDRAFT_38992.
Step 5: From the product of step 3: 3-Methylbutanoyl-CoA => 3-Methylcrotonyl-CoA. 3-Methylbutanoyl-CoA + FAD <=> 3-Methylcrotonyl-CoA + FADH2 (R04095, EC 1.3.8.4, 1.3.8.7). Catalysed by acyl-CoA dehydrogenase: MONBRDRAFT_38510, MONBRDRAFT_29714; isovaleryl-CoA dehydrogenase: MONBRDRAFT_32617.
Step 6: 3-Methylcrotonyl-CoA => 3-Methylglutaconyl-CoA. ATP + 3-Methylcrotonyl-CoA + HCO3- <=> ADP + Orthophosphate + 3-Methylglutaconyl-CoA (R04138, EC 6.4.1.4). Catalysed by 3-methylcrotonyl-CoA carboxylase alpha subunit: MONBRDRAFT_21541; 3-methylcrotonyl-CoA carboxylase beta subunit: MONBRDRAFT_34022.
Step 7: 3-Methylglutaconyl-CoA <=> (S)-3-Hydroxy-3-methylglutaryl-CoA. (S)-3-Hydroxy-3-methylglutaryl-CoA <=> 3-Methylglutaconyl-CoA + H2O (R02085, EC 4.2.1.18). Catalysed by methylglutaconyl-CoA hydratase: MONBRDRAFT_33735.
Step 8: (S)-3-Hydroxy-3-methylglutaryl-CoA => Acetoacetate. (S)-3-Hydroxy-3-methylglutaryl-CoA <=> Acetyl-CoA + Acetoacetate (R01360, EC 4.1.3.4). Catalysed by hydroxymethylglutaryl-CoA lyase: MONBRDRAFT_33622.

[Propanoyl-CoA metabolism, propanoyl-CoA => succinyl-CoA (module M00741, complete in this genome)]
Step 1: Propanoyl-CoA => (S)-Methylmalonyl-CoA. ATP + Propanoyl-CoA + HCO3- <=> ADP + Orthophosphate + (S)-Methylmalonyl-CoA (R01859, EC 6.4.1.3). Catalysed by propionyl-CoA carboxylase alpha subunit: MONBRDRAFT_17922; propionyl-CoA carboxylase beta subunit: MONBRDRAFT_37408.
Step 2: (S)-Methylmalonyl-CoA <=> (R)-Methylmalonyl-CoA. (R)-Methylmalonyl-CoA <=> (S)-Methylmalonyl-CoA (R02765, EC 5.1.99.1). Catalysed by methylmalonyl-CoA/ethylmalonyl-CoA epimerase: MONBRDRAFT_14532.
Step 3: (R)-Methylmalonyl-CoA <=> Succinyl-CoA (R00833, EC 5.4.99.2). Catalysed by methylmalonyl-CoA mutase: MONBRDRAFT_34490.

[Further reactions]
* 3-Methyl-2-oxobutanoic acid + Thiamin diphosphate => 2-Methyl-1-hydroxypropyl-ThPP. 3-Methyl-2-oxobutanoic acid + Thiamin diphosphate <=> 2-Methyl-1-hydroxypropyl-ThPP + CO2 (R07599, EC 1.2.4.4). Catalysed by 2-oxoisovalerate dehydrogenase E1 component subunit alpha: MONBRDRAFT_38974; 2-oxoisovalerate dehydrogenase E1 component subunit beta: MONBRDRAFT_22737.
* 2-Methyl-1-hydroxypropyl-ThPP + Enzyme N6-(lipoyl)lysine <=> [Dihydrolipoyllysine-residue (2-methylpropanoyl)transferase] S-(2-methylpropanoyl)dihydrolipoyllysine + Thiamin diphosphate (R07600, EC 1.2.4.4). Catalysed by 2-oxoisovalerate dehydrogenase E1 component subunit alpha: MONBRDRAFT_38974; 2-oxoisovalerate dehydrogenase E1 component subunit beta: MONBRDRAFT_22737.
* (S)-3-Methyl-2-oxopentanoic acid + Thiamin diphosphate => 2-Methyl-1-hydroxybutyl-ThPP. (S)-3-Methyl-2-oxopentanoic acid + Thiamin diphosphate <=> 2-Methyl-1-hydroxybutyl-ThPP + CO2 (R07603, EC 1.2.4.4). Catalysed by 2-oxoisovalerate dehydrogenase E1 component subunit alpha: MONBRDRAFT_38974; 2-oxoisovalerate dehydrogenase E1 component subunit beta: MONBRDRAFT_22737.
* Enzyme N6-(lipoyl)lysine + 2-Methyl-1-hydroxybutyl-ThPP => [Dihydrolipoyllysine-residue (2-methylpropanoyl)transferase] S-(2-methylbutanoyl)dihydrolipoyllysine + Thiamin diphosphate. 2-Methyl-1-hydroxybutyl-ThPP + Enzyme N6-(lipoyl)lysine <=> [Dihydrolipoyllysine-residue (2-methylpropanoyl)transferase] S-(2-methylbutanoyl)dihydrolipoyllysine + Thiamin diphosphate (R07604, EC 1.2.4.4). Catalysed by 2-oxoisovalerate dehydrogenase E1 component subunit alpha: MONBRDRAFT_38974; 2-oxoisovalerate dehydrogenase E1 component subunit beta: MONBRDRAFT_22737.
* [Dihydrolipoyllysine-residue (2-methylpropanoyl)transferase] S-(2-methylbutanoyl)dihydrolipoyllysine => (S)-2-Methylbutanoyl-CoA + Enzyme N6-(dihydrolipoyl)lysine. (S)-2-Methylbutanoyl-CoA + Enzyme N6-(dihydrolipoyl)lysine <=> CoA + [Dihydrolipoyllysine-residue (2-methylpropanoyl)transferase] S-(2-methylbutanoyl)dihydrolipoyllysine (R03174, EC 2.3.1.168). Catalysed by 2-oxoisovalerate dehydrogenase E2 component (dihydrolipoyl transacylase): MONBRDRAFT_12373.
* (S)-2-Methylbutanoyl-CoA => 2-Methylbut-2-enoyl-CoA. (S)-2-Methylbutanoyl-CoA + Acceptor <=> 2-Methylbut-2-enoyl-CoA + Reduced acceptor (R03172, EC 1.3.8.1, 1.3.8.7). Catalysed by butyryl-CoA dehydrogenase: MONBRDRAFT_34864; acyl-CoA dehydrogenase: MONBRDRAFT_38510, MONBRDRAFT_29714.
* 2-Methylbut-2-enoyl-CoA => (2S,3S)-3-Hydroxy-2-methylbutanoyl-CoA. (2S,3S)-3-Hydroxy-2-methylbutanoyl-CoA <=> 2-Methylbut-2-enoyl-CoA + H2O (R04204, EC 4.2.1.17). Catalysed by enoyl-CoA hydratase: MONBRDRAFT_18132; enoyl-CoA hydratase / long-chain 3-hydroxyacyl-CoA dehydrogenase: MONBRDRAFT_10361.
* (2S,3S)-3-Hydroxy-2-methylbutanoyl-CoA <=> 2-Methylacetoacetyl-CoA. (2S,3S)-3-Hydroxy-2-methylbutanoyl-CoA + NAD+ <=> 2-Methylacetoacetyl-CoA + NADH + H+ (R04203, EC 1.1.1.178, 1.1.1.35). Catalysed by 3-hydroxyacyl-CoA dehydrogenase: MONBRDRAFT_34126; 3-hydroxyacyl-CoA dehydrogenase / 3-hydroxy-2-methylbutyryl-CoA dehydrogenase: MONBRDRAFT_35161.
* 2-Methylacetoacetyl-CoA => Propanoyl-CoA + Acetyl-CoA. Propanoyl-CoA + Acetyl-CoA <=> CoA + 2-Methylacetoacetyl-CoA (R00927, EC 2.3.1.16). Catalysed by acetyl-CoA acyltransferase 2: MONBRDRAFT_38241; acetyl-CoA acyltransferase: MONBRDRAFT_26653; acetyl-CoA acyltransferase 1: MONBRDRAFT_36727.
* Acetyl-CoA <=> Acetoacetyl-CoA. 2 Acetyl-CoA <=> CoA + Acetoacetyl-CoA (R00238, EC 2.3.1.16, 2.3.1.9). Catalysed by acetyl-CoA C-acetyltransferase: MONBRDRAFT_32674; acetyl-CoA acyltransferase 2: MONBRDRAFT_38241; acetyl-CoA acyltransferase: MONBRDRAFT_26653; acetyl-CoA acyltransferase 1: MONBRDRAFT_36727.
* Acetyl-CoA + Acetoacetyl-CoA => (S)-3-Hydroxy-3-methylglutaryl-CoA. (S)-3-Hydroxy-3-methylglutaryl-CoA + CoA <=> Acetyl-CoA + H2O + Acetoacetyl-CoA (R01978, EC 2.3.3.10). Catalysed by hydroxymethylglutaryl-CoA synthase: MONBRDRAFT_11388.
* [Dihydrolipoyllysine-residue (2-methylpropanoyl)transferase] S-(2-methylpropanoyl)dihydrolipoyllysine => 2-Methylpropanoyl-CoA + Enzyme N6-(dihydrolipoyl)lysine. 2-Methylpropanoyl-CoA + Enzyme N6-(dihydrolipoyl)lysine <=> CoA + [Dihydrolipoyllysine-residue (2-methylpropanoyl)transferase] S-(2-methylpropanoyl)dihydrolipoyllysine (R02662, EC 2.3.1.168). Catalysed by 2-oxoisovalerate dehydrogenase E2 component (dihydrolipoyl transacylase): MONBRDRAFT_12373.
* 2-Methylpropanoyl-CoA => 2-Methylprop-2-enoyl-CoA. 2-Methylpropanoyl-CoA + Acceptor <=> 2-Methylprop-2-enoyl-CoA + Reduced acceptor (R02661, EC 1.3.8.1, 1.3.8.7, 1.3.99.-). Catalysed by butyryl-CoA dehydrogenase: MONBRDRAFT_34864; acyl-CoA dehydrogenase: MONBRDRAFT_38510, MONBRDRAFT_29714; isobutyryl-CoA dehydrogenase: MONBRDRAFT_37401.
* 2-Methylprop-2-enoyl-CoA => (S)-3-Hydroxyisobutyryl-CoA. 2-Methylprop-2-enoyl-CoA + H2O <=> (S)-3-Hydroxyisobutyryl-CoA (R04224, EC 4.2.1.17). Catalysed by enoyl-CoA hydratase: MONBRDRAFT_18132; enoyl-CoA hydratase / long-chain 3-hydroxyacyl-CoA dehydrogenase: MONBRDRAFT_10361.
* (S)-3-Hydroxyisobutyryl-CoA => (S)-3-Hydroxyisobutyrate. (S)-3-Hydroxyisobutyryl-CoA + H2O <=> CoA + (S)-3-Hydroxyisobutyrate (R05064, EC 3.1.2.4). Catalysed by 3-hydroxyisobutyryl-CoA hydrolase: MONBRDRAFT_33402.
* (S)-Methylmalonate semialdehyde => Methylmalonate. (S)-Methylmalonate semialdehyde + NAD+ + H2O <=> Methylmalonate + NADH + H+ (R03869, EC 1.2.1.3). Catalysed by aldehyde dehydrogenase (NAD+): MONBRDRAFT_27372; aldehyde dehydrogenase family 7 member A1: MONBRDRAFT_37970.
* Methylmalonate => (R)-Methylmalonyl-CoA. Methylmalonate + CoA + ATP <=> (R)-Methylmalonyl-CoA + AMP + Diphosphate (R03383, EC 6.2.1.-). Catalysed by malonyl-CoA/methylmalonyl-CoA synthetase: MONBRDRAFT_26383.
* 3-Methylcrotonyl-CoA <=> 3-Hydroxyisovaleryl-CoA. 3-Hydroxyisovaleryl-CoA <=> 3-Methylcrotonyl-CoA + H2O (R04137, EC 4.2.1.17). Catalysed by enoyl-CoA hydratase: MONBRDRAFT_18132; enoyl-CoA hydratase / long-chain 3-hydroxyacyl-CoA dehydrogenase: MONBRDRAFT_10361.
* Acetoacetate <=> Acetoacetyl-CoA. Succinyl-CoA + Acetoacetate <=> Succinate + Acetoacetyl-CoA (R00410, EC 2.8.3.5). Catalysed by 3-oxoacid CoA-transferase: MONBRDRAFT_35053.
* L-Valine <=> 3-Methyl-2-oxobutanoic acid. L-Valine + 2-Oxoglutarate <=> 3-Methyl-2-oxobutanoic acid + L-Glutamate (R01214, EC 2.6.1.42). Catalysed by branched-chain amino acid aminotransferase: MONBRDRAFT_37018.
* (R)-3-Amino-2-methylpropanoate <=> 2-Methyl-3-oxopropanoate. (R)-3-Amino-2-methylpropanoate + Pyruvate <=> 2-Methyl-3-oxopropanoate + L-Alanine (R02050, EC 2.6.1.40). Catalysed by alanine-glyoxylate transaminase / (R)-3-amino-2-methylpropionate-pyruvate transaminase: MONBRDRAFT_26129.
* 2-Methyl-3-oxopropanoate => Propanoyl-CoA. 2-Methyl-3-oxopropanoate + CoA + NAD+ <=> Propanoyl-CoA + CO2 + NADH + H+ (R00922, EC 1.2.1.27). Catalysed by malonate-semialdehyde dehydrogenase (acetylating) / methylmalonate-semialdehyde dehydrogenase: MONBRDRAFT_37029.
* L-Isoleucine <=> (S)-3-Methyl-2-oxopentanoic acid. L-Isoleucine + 2-Oxoglutarate <=> (S)-3-Methyl-2-oxopentanoic acid + L-Glutamate (R02199, EC 2.6.1.42). Catalysed by branched-chain amino acid aminotransferase: MONBRDRAFT_37018.

[Modules complete in this genome]
* Leucine degradation, leucine => acetoacetate + acetyl-CoA (M00036)
* Propanoyl-CoA metabolism, propanoyl-CoA => succinyl-CoA (M00741)
